Organism: Actinidia chinensis
Source: MapMan bin assignment (PLAZA 5.0)

Ligase forming carbon-oxygen bond (5):
Actinidia15026, Actinidia08174, Actinidia00023, Actinidia27035, Actinidia01712

Ligase forming carbon-sulfur bond (7):
Actinidia29989, Actinidia21374, Actinidia27318, Actinidia00483, Actinidia22154, Actinidia40172, Actinidia17923

Ligase forming carbon-nitrogen bond (1):
Actinidia39366

Ligase forming carbon-carbon bond (1):
Actinidia00791

Ligase forming phosphoric ester bond (2):
Actinidia07183, Actinidia24144

MapMan bin: Enzyme classification > EC_6 ligases
Identifier: 50.6
Parent bin: Enzyme classification
Child terms with annotated genes: Enzyme classification > EC_6 ligases > EC_6.1 ligase forming carbon-oxygen bond (5); Enzyme classification > EC_6 ligases > EC_6.2 ligase forming carbon-sulfur bond (7); Enzyme classification > EC_6 ligases > EC_6.3 ligase forming carbon-nitrogen bond (1); Enzyme classification > EC_6 ligases > EC_6.4 ligase forming carbon-carbon bond (1); Enzyme classification > EC_6 ligases > EC_6.5 ligase forming phosphoric ester bond (2)
